Glycolysis / Gluconeogenesis in Paenibacillus glucanolyticus 5162
Subsystem of EMBL GEMs Paenibacillus glucanolyticus 5162, a genome-scale metabolic model of Paenibacillus glucanolyticus 5162. It holds 21 reactions and 29 genes.
The model file names no subsystems; reactions are grouped by the subsystem or pathway that their identifiers have in BiGG, VMH, KEGG or MetaCyc, so a group may be only a fragment of its pathway.

1. Alcohol dehydrogenase (ethanol, NADP) (ALCD2y), EC 1.1.1.1, 1.1.1.184, 1.1.1.2
   Ethanol + NADP+ <-> Acetaldehyde + H+ + NADPH  (cytosol)
   Genes: WP_036643176.1

2. Enolase (ENO), EC 4.2.1.11
   D-Glycerate 2-phosphate <-> H2O + Phosphoenolpyruvate  (cytosol)
   Genes: eno

3. Pyruvate kinase (PYK), EC 2.7.1.40
   ADP + H+ + Phosphoenolpyruvate -> ATP + Pyruvate  (cytosol)
   Genes: WP_006208439.1 or pyk or WP_036644043.1

4. L-lactate dehydrogenase (LDH_L), EC 1.1.1.27
   L-Lactate + NAD+ <-> H+ + NADH + Pyruvate  (cytosol)
   Genes: WP_036639287.1

5. Pyruvate dehydrogenase (PDH), EC 2.3.1.12
   CoA + NAD+ + Pyruvate -> Acetyl-CoA + CO2 + NADH  (cytosol)
   Genes: (WDY75_RS18905 and WP_006209703.1 and lpdA) or (WDY75_RS18905 and WP_006209703.1 and lpdA and pdhA)

6. Glycine-cleavage complex (GCCc), EC 1.8.1.4
   NAD+ + Dihydrolipolprotein -> H+ + NADH + Lipoylprotein  (cytosol)
   Genes: lpdA

7. Hexokinase (D-glucose:ATP) (HEX1), EC 2.7.1.2
   ATP + D-Glucose -> ADP + D-Glucose 6-phosphate + H+  (cytosol)
   Genes: WDY75_RS13145 or WP_036643497.1 or WDY75_RS29705

8. Glucose-6-phosphate isomerase (PGI), EC 5.3.1.9
   D-Glucose 6-phosphate <-> D-Fructose 6-phosphate  (cytosol)
   Genes: WDY75_RS06805

9. Fructose 6-phosphate aldolase (F6PA), EC 4.1.2
   D-Fructose 6-phosphate <-> Dihydroxyacetone + Glyceraldehyde 3-phosphate  (cytosol)

10. Fructose-bisphosphate aldolase (FBA), EC 4.1.2.13
   D-Fructose 1,6-bisphosphate <-> Dihydroxyacetone phosphate + Glyceraldehyde 3-phosphate  (cytosol)
   Genes: fba

11. Triose-phosphate isomerase (TPI), EC 5.3.1.1
   Dihydroxyacetone phosphate <-> Glyceraldehyde 3-phosphate  (cytosol)
   Genes: tpiA

12. Glyceraldehyde-3-phosphate dehydrogenase (GAPD), EC 1.2.1.59
   Glyceraldehyde 3-phosphate + NAD+ + Phosphate <-> 3-Phospho-D-glyceroyl phosphate + H+ + NADH  (cytosol)
   Genes: gap or WP_036643234.1

13. Glyceraldehyde-3-phosphate dehydrogenase (NAD(P)+) (phosphorylating) (GAPDi_nadp), EC 1.2.1.59
   3-Phospho-D-glyceroyl phosphate + H+ + NADPH -> Glyceraldehyde 3-phosphate + NADP+ + Phosphate  (cytosol)
   Genes: WP_036643234.1

14. Phosphofructokinase (PFK), EC 2.7.1.11
   ATP + D-Fructose 6-phosphate -> ADP + D-Fructose 1,6-bisphosphate + H+  (cytosol)
   Genes: WP_036641573.1

15. Fructose-bisphosphatase (FBP), EC 3.1.3.11
   D-Fructose 1,6-bisphosphate + H2O -> D-Fructose 6-phosphate + Phosphate  (cytosol)
   Genes: glpX

16. Phosphoglycerate mutase (PGM), EC 5.4.2.12
   D-Glycerate 2-phosphate <-> 3-Phospho-D-glycerate  (cytosol)
   Genes: WDY75_RS09840

17. 1,4-alpha-glucan branching enzyme (glycogen -> bglycogen) (GLBRAN2), EC 2.4.1.18
   Glycogen -> Branching glycogen  (cytosol)
   Genes: WP_036638074.1

18. Glycogen debranching enzyme (bglycogen -> glycogen) (GLDBRAN2), EC 2.4.1.18
   Branching glycogen -> Glycogen  (cytosol)

19. Glycogen phosphorylase (GLCP)
   Glycogen + Phosphate -> D-Glucose 1-phosphate  (cytosol)
   Genes: WP_036638074.1 or WP_036641357.1

20. Glucose-1-phosphate adenylyltransferase (GLGC), EC 2.7.7.27
   ATP + D-Glucose 1-phosphate + H+ -> ADPglucose + Diphosphate  (cytosol)
   Genes: WDY75_RS23895 or glgD or WP_036638072.1 or WP_036639849.1

21. Glycogen synthase (ADPGlc) (GLCS1), EC 2.4.1.21
   ADPglucose -> ADP + Glycogen + H+  (cytosol)
   Genes: WP_036636883.1 or WP_036638076.1